MapMan bin: Cell cycle organisation > DNA replication > maturation > flap structure-specific endonuclease (FEN1)
Species: Prasinoderma coloniale
Database: MapMan bin assignment (PLAZA 5.0)
Identifier: 13.2.4.2
Parent bin: Cell cycle organisation > DNA replication > maturation

Genes assigned to this bin (1):
- PRCOL_00001649
